A KEGG organism pathway
Organism: Polynucleobacter asymbioticus (Prokaryotes > Bacteria > Betaproteobacteria > Polynucleobacter)
Projected from a reference pathway through KEGG orthologs, so not all of it need apply to this organism.

Reaction sequence 1 (genes listed for only part of it)
1) Chorismate <=> 4-Hydroxybenzoate. 4-Hydroxybenzoate + Pyruvate <=> Chorismate (R01302, EC 4.1.3.40). Catalysed by chorismate lyase: Pnuc_0658.
2) 4-Hydroxybenzoate + all-trans-Polyprenyl diphosphate => 4-Hydroxy-3-polyprenylbenzoate. all-trans-Polyprenyl diphosphate + 4-Hydroxybenzoate <=> 4-Hydroxy-3-polyprenylbenzoate + Diphosphate (R05000, EC 2.5.1.39). Catalysed by 4-hydroxybenzoate polyprenyltransferase: Pnuc_1786.
3) 4-Hydroxy-3-polyprenylbenzoate => 2-Polyprenylphenol. Reaction R04985. No gene is listed for this step.
4) 2-Polyprenylphenol => 2-Polyprenyl-6-hydroxyphenol. 2-Polyprenylphenol + NADPH + H+ + Oxygen <=> 2-Polyprenyl-6-hydroxyphenol + NADP+ + H2O (R08768, EC 1.14.13.240). Catalysed by 2-polyprenylphenol 6-hydroxylase: Pnuc_0141.
5) 2-Polyprenyl-6-hydroxyphenol => 2-Polyprenyl-6-methoxyphenol. 2-Polyprenyl-6-hydroxyphenol + S-Adenosyl-L-methionine <=> 2-Polyprenyl-6-methoxyphenol + S-Adenosyl-L-homocysteine (R08769, EC 2.1.1.222). Catalysed by 2-polyprenyl-6-hydroxyphenyl methylase / 3-demethylubiquinone-9 3-methyltransferase: Pnuc_0491.
6) 2-Polyprenyl-6-methoxyphenol => 2-Methoxy-6-all-trans-polyprenyl-1,4-benzoquinol. 2-Polyprenyl-6-methoxyphenol + Oxygen <=> 2-Methoxy-6-all-trans-polyprenyl-1,4-benzoquinol + H2O (R12658, EC 1.14.13.-). Catalysed by 2-octaprenyl-6-methoxyphenol hydroxylase: Pnuc_1874.
7) 2-Methoxy-6-all-trans-polyprenyl-1,4-benzoquinol => 5-Methoxy-2-methyl-3-(all-trans-polyprenyl)benzene-1,4-diol. S-Adenosyl-L-methionine + 2-Methoxy-6-all-trans-polyprenyl-1,4-benzoquinol <=> S-Adenosyl-L-homocysteine + 5-Methoxy-2-methyl-3-(all-trans-polyprenyl)benzene-1,4-diol (R09737, EC 2.1.1.201). Catalysed by demethylmenaquinone methyltransferase / 2-methoxy-6-polyprenyl-1,4-benzoquinol methylase: Pnuc_1897.
8) 5-Methoxy-2-methyl-3-(all-trans-polyprenyl)benzene-1,4-diol => 3-Demethylubiquinol. 5-Methoxy-2-methyl-3-(all-trans-polyprenyl)benzene-1,4-diol + Reduced acceptor + Oxygen <=> 3-Demethylubiquinol + Acceptor + H2O (R12067, EC 1.14.99.60). Catalysed by 3-demethoxyubiquinol 3-hydroxylase: Pnuc_0157.
9) 3-Demethylubiquinol => Ubiquinol. S-Adenosyl-L-methionine + 3-Demethylubiquinol <=> S-Adenosyl-L-homocysteine + Ubiquinol (R12657, EC 2.1.1.64). Catalysed by 2-polyprenyl-6-hydroxyphenyl methylase / 3-demethylubiquinone-9 3-methyltransferase: Pnuc_0491.

Further reactions
  1,4-Dihydroxy-2-naphthoate + all-trans-Polyprenyl diphosphate => Demethylmenaquinol. all-trans-Polyprenyl diphosphate + 1,4-Dihydroxy-2-naphthoate <=> Demethylmenaquinol + Diphosphate + CO2 (R10757, EC 2.5.1.74). Catalysed by 1,4-dihydroxy-2-naphthoate polyprenyltransferase: Pnuc_0795.
  Demethylmenaquinol => Menaquinol. Demethylmenaquinol + S-Adenosyl-L-methionine <=> Menaquinol + S-Adenosyl-L-homocysteine (R09736, EC 2.1.1.163). Catalysed by demethylmenaquinone methyltransferase / 2-methoxy-6-polyprenyl-1,4-benzoquinol methylase: Pnuc_1897.
  Links 2-Polyprenyl-3-methyl-6-methoxy-1,4-benzoquinone and 2-Polyprenyl-3-methyl-5-hydroxy-6-methoxy-1,4-benzoquinone. 2-Polyprenyl-3-methyl-6-methoxy-1,4-benzoquinone + Reduced acceptor + Oxygen <=> 2-Polyprenyl-3-methyl-5-hydroxy-6-methoxy-1,4-benzoquinone + Acceptor + H2O (R08775, EC 1.14.13.-). Catalysed by 3-demethoxyubiquinol 3-hydroxylase: Pnuc_0157.
  2-Polyprenyl-6-methoxyphenol + Oxygen <=> 2-Polyprenyl-6-methoxy-1,4-benzoquinone + H2O (R08773, EC 1.14.13.-). Catalysed by 2-octaprenyl-6-methoxyphenol hydroxylase: Pnuc_1874.
  2-Polyprenyl-6-methoxy-1,4-benzoquinone + S-Adenosyl-L-methionine <=> 2-Polyprenyl-3-methyl-6-methoxy-1,4-benzoquinone + S-Adenosyl-L-homocysteine (R08774). Catalysed by demethylmenaquinone methyltransferase / 2-methoxy-6-polyprenyl-1,4-benzoquinol methylase: Pnuc_1897.

The pathway described above: Ubiquinone and other terpenoid-quinone biosynthesis - Polynucleobacter asymbioticus
KEGG pathway pnu00130
Class: Metabolism > Metabolism of cofactors and vitamins
